Exchange and demand reactions in Actinomadura rifamycini DSM 43936
Subsystem of EMBL GEMs Actinomadura rifamycini DSM 43936, a genome-scale metabolic model of Actinomadura rifamycini DSM 43936. It holds 182 reactions.

Boundary reactions, extracellular space, both ways: (S)-Propane-1,2-diol; D-Glucose; H2O; 2-Dehydro-D-gluconate; H+; 2 Hydroxymethyl phenol; L-Leucine; 3 Hydroxyphenylacetic acid; 3-Methylbutanoic acid; 4-Hydroxybenzaldehyde; 4-Hydroxybenzoate; L-Alanine; Chloride; 5-Dehydro-D-gluconate; 5-Methylthio-D-ribose; L-Arabinose; L Arabinitol; 4-Aminobutanoate; Acetaldehyde; N-Acetyl-D-glucosamine; Acetate; Choline; N-Acetyl-D-mannosamine; Phosphate; Acetyl-cystine-bimane; Ammonium; Acetamide; L-Malate; D-Alanyl-D-alanine; L-Asparagine; D-Alanine; L-Glutamine; Glycine; L-Serine; L-Threonine; L-Arginine; Allantoin; Cys-Gly; Maltose; Maltotriose; N-Acetyl-D-glucosamine(anhydrous)N-Acetylmuramic acid; D Arabinose; Fe3+; Arbutin; L-Lysine; Ornithine; Arsenite; Arsenate; Potassium; L-Proline; Beta-Alanine; Cellobiose; Methanol; Alpha Methyl D glucoside; Beta Methylglucoside; Bimane; Butanesulfonate; Butyrate (n-C4:0); Benzyl alcohol; Benzoate; Calcium; Choline sulfate; Citrate; Magnesium; Mn2+; Co2+; Zinc; Succinate; Formate; CO2; L-Carnitine; Cytosine; Cu2+; Cu+; Cyanate; O2; L-Glutamate; Decanoate (n-C10:0); Dimethyl sulfide; Dimethyl sulfoxide; Deoxyribose; D-Serine; D-Galacturonate; Octadecenoate (n-C18:1); Ethanolamine; Ethanesulfonate; Ethanesulfonate; Ethanol; H2; Fe2+; Enterochelin; Fumarate; D-Galactose; D-Galactonate; Galactitol; Reduced glutathione; D-Gluconate; D Gluconate; D-Glucarate; D-Glucuronate; Beta-1,3/1,4-glucan (Barley, n=6, Glc beta1->3,4 Glc); Beta-1,3/1,4-glucan (Barley, n=4, Glc beta1->3,4 Glc); D-Glyceraldehyde; Glycine betaine; Glycogen; Glycerol; Guanine; Hydrogen sulfide; 3-hydroxycinnamic acid; Protoheme; Hexanesulfonate; L-Histidine; 4-Hydroxyphenylacetate; 3-(3-hydroxy-phenyl)propionate; Hydroquinone; Hypoxanthine; Taurine; L-Idonate; L-Isoleucine; Myo-Inositol; Isethionic acid; Isethionate; Lactose; L-Lactate; Laminaribiose; D-Malate; Maltoheptaose; Two linked disacharide pentapeptide murein units (uncrosslinked, middle of chain); Two disacharide linked murein units, pentapeptide crosslinked tetrapeptide (A2pm->D-ala) (middle of chain); Two disacharide linked murein units, pentapeptide corsslinked tripeptide (A2pm->A2pm) (middle of chain); Three linked disacharide pentapeptide murein units (uncrosslinked, middle of chain); Three disacharide linked murein units (pentapeptide crosslinked tetrapeptide (A2pm->D-ala) tetrapeptide corsslinked tetrapeptide (A2pm->D-ala)) (middle of chain); Melibiose; Molybdate; Undecaprenyl-diphospho-N-acetylmuramoyl-(N-acetylglucosamine)-L-ala-D-glu-meso-2,6-diaminopimeloyl-D-ala-D-ala; Undecaprenyl diphosphate; Methanesulfonate; M-Xylene; Nitrite; Nitrate; Nitric oxide; Undecaprenyl diphosphate galactose-rhamnose-mannose-abequose-acetyl; Octanoate (n-C8:0); Phenylacetic acid; Phthiocerol dimycocerosate A (Mtb); (R)-Pantothenate; Propionate (n-C3:0); L-Prolinylglycine; Putrescine; P-methyltoluene.
Boundary reactions, extracellular space, both ways: Pyruvate; Sulfate; Urate; L-Valine; Raffinose; Ribitol; Spermidine; Urea; D-Ribose; L-Rhamnose; Salmochelin-S4; Salicin; D-Sorbitol; Shikimate; Sulfur; Sulfoacetate; D-tartrate; L-tartrate; Toluene; Trehalose; Thiosulfate; Uracil; Vanillate; Xanthine; Xylan (4 backbone units, 1 glcur side chain); Xylotriose; D-Xylose; Xylobiose; L-Xylulose.
Boundary reactions, cytosol, leaves the system: 4-Hydroxy-benzyl alcohol; Bis-molybdopterin guanine dinucleotide; Siroheme.